para
Organism: Drosophila melanogaster
Protein name: Sodium channel protein para

Ligands in cell-cell communication lists:
- CG8483: listed by FlyPhoneDB2; other; moderate rank; prediction
- Cam (Calmodulin): listed by FlyPhoneDB2; other; moderate rank; prediction